7-cyano-7-deazaguanine biosynthesis in Tritonibacter litoralis

Class: Purine metabolism. Proteins placed by automatic annotation (unreviewed entries).

Member: 6-carboxytetrahydropterin synthase (EC 4.1.2.50). Genes: GFB49_14665 (A0A843YM21)
  7,8-dihydroneopterin 3'-triphosphate + H2O = 6-carboxy-5,6,7,8-tetrahydropterin + triphosphate + acetaldehyde + 2 H(+) [RHEA:27966]
Member: 7-carboxy-7-deazaguanine synthase (EC 4.3.99.3). Genes: queE (GFB49_14660, A0A843YF36)
  6-carboxy-5,6,7,8-tetrahydropterin + H(+) = 7-carboxy-7-carbaguanine + NH4(+) [RHEA:27974]
Member: 7-cyano-7-deazaguanine synthase (EC 6.3.4.20). Genes: queC (GFB49_14670, A0A843YIS6)
  7-carboxy-7-carbaguanine + NH4(+) + 2 ATP = 7-cyano-7-carbaguanine + 2 AMP + 2 diphosphate + 2 H(+) [RHEA:27982]
